# Glycine, serine and threonine metabolism - Weissella jogaejeotgali
KEGG pathway wjo00260
Organism: Weissella jogaejeotgali (Prokaryotes > Bacteria > Bacilli > Weissella)
The steps and any description are KEGG's general ones. This genome's genes are matched to them by orthology.
Only part of this genome's gene assignments is listed here.
Class: Metabolism > Amino acid metabolism

Threonine biosynthesis, aspartate => homoserine => threonine (module M00018, complete in this genome)
(1) L-Aspartate => 4-Phospho-L-aspartate. ATP + L-Aspartate <=> ADP + 4-Phospho-L-aspartate (R00480, EC 2.7.2.4). Catalysed by aspartate kinase: FOL01_0624.
(2) 4-Phospho-L-aspartate => L-Aspartate 4-semialdehyde. L-Aspartate 4-semialdehyde + Orthophosphate + NADP+ <=> 4-Phospho-L-aspartate + NADPH + H+ (R02291, EC 1.2.1.11). Catalysed by aspartate-semialdehyde dehydrogenase: FOL01_0632.
(3) L-Aspartate 4-semialdehyde <=> L-Homoserine. L-Homoserine + NAD+ <=> L-Aspartate 4-semialdehyde + NADH + H+ (R01773, EC 1.1.1.3). Catalysed by homoserine dehydrogenase: FOL01_0262, FOL01_1978. Alternatively: L-Homoserine + NADP+ <=> L-Aspartate 4-semialdehyde + NADPH + H+ (R01775, EC 1.1.1.3). Catalysed by homoserine dehydrogenase: FOL01_0262, FOL01_1978.
(4) L-Homoserine => O-Phospho-L-homoserine. ATP + L-Homoserine <=> ADP + O-Phospho-L-homoserine (R01771, EC 2.7.1.39). Catalysed by homoserine kinase: FOL01_0260.
(5) O-Phospho-L-homoserine => L-Threonine. O-Phospho-L-homoserine + H2O <=> L-Threonine + Orthophosphate (R01466, EC 4.2.3.1). Catalysed by threonine synthase: FOL01_0261.

Further reactions
Glycine <=> L-Serine. 5,10-Methylenetetrahydrofolate + Glycine + H2O <=> Tetrahydrofolate + L-Serine (R00945, EC 2.1.2.1). Catalysed by glycine hydroxymethyltransferase: FOL01_1773.
Dihydrolipoylprotein => Lipoylprotein. Dihydrolipoylprotein + NAD+ <=> Lipoylprotein + NADH + H+ (R03815, EC 1.8.1.4). Catalysed by dihydrolipoyl dehydrogenase: FOL01_1165.
D-Serine <=> Pyruvate. D-Serine <=> Pyruvate + Ammonia (R00221, EC 4.3.1.18). Catalysed by D-serine dehydratase: FOL01_1911.
L-Serine => L-Tryptophan. L-Serine + Indoleglycerol phosphate <=> L-Tryptophan + D-Glyceraldehyde 3-phosphate + H2O (R02722, EC 4.2.1.20). Catalysed by tryptophan synthase alpha chain: FOL01_1627; tryptophan synthase beta chain: FOL01_1626.
D-Glycerate <=> Hydroxypyruvate. D-Glycerate + NAD+ <=> Hydroxypyruvate + NADH + H+ (R01388, EC 1.1.1.29). Catalysed by glycerate dehydrogenase: FOL01_0847.
2-Phospho-D-glycerate <=> 3-Phospho-D-glycerate (R01518, EC 5.4.2.11). Catalysed by 2,3-bisphosphoglycerate-dependent phosphoglycerate mutase: FOL01_0338, FOL01_0865.

Modules complete in this genome
Threonine biosynthesis, aspartate => homoserine => threonine (M00018)
